Organism: Glycomyces sambucus. Proteins placed by automatic annotation (unreviewed entries).

Sub-pathway: (S)-tetrahydrodipicolinate from L-aspartate
Step 1 of 4: aspartate kinase (EC 2.7.2.4). Genes: SAMN05216298_3602 (A0A1G9JEM3)
  L-aspartate + ATP = 4-phospho-L-aspartate + ADP [RHEA:23776]
Step 2 of 4: aspartate-semialdehyde dehydrogenase (EC 1.2.1.11). Genes: SAMN05216298_3603 (A0A1G9JF18)
  L-aspartate 4-semialdehyde + phosphate + NADP(+) = 4-phospho-L-aspartate + NADPH + H(+) [RHEA:24284]
Step 3 of 4: 4-hydroxy-tetrahydrodipicolinate synthase (EC 4.3.3.7). Genes: dapA (SAMN05216298_1197, A0A1G9DZF5)
  L-aspartate 4-semialdehyde + pyruvate = (2S,4S)-4-hydroxy-2,3,4,5-tetrahydrodipicolinate + H2O + H(+) [RHEA:34171]
Step 4 of 4: 4-hydroxy-tetrahydrodipicolinate reductase (EC 1.17.1.8). Genes: dapB (SAMN05216298_1204, A0A1G9DZV8)
  (S)-2,3,4,5-tetrahydrodipicolinate + NADP(+) + H2O = (2S,4S)-4-hydroxy-2,3,4,5-tetrahydrodipicolinate + NADPH + H(+) [RHEA:35331]
  (S)-2,3,4,5-tetrahydrodipicolinate + NAD(+) + H2O = (2S,4S)-4-hydroxy-2,3,4,5-tetrahydrodipicolinate + NADH + H(+) [RHEA:35323]

Sub-pathway: LL-2,6-diaminopimelate from (S)-tetrahydrodipicolinate (succinylase route)
Step 1 of 3: 2,3,4,5-tetrahydropyridine-2,6-dicarboxylate N-succinyltransferase (EC 2.3.1.117). Genes: dapD (SAMN05216298_4252, A0A1G9KV76)
  (S)-2,3,4,5-tetrahydrodipicolinate + succinyl-CoA + H2O = (S)-2-succinylamino-6-oxoheptanedioate + CoA [RHEA:17325]

Sub-pathway: DL-2,6-diaminopimelate from LL-2,6-diaminopimelate
Step 1 of 1: diaminopimelate epimerase (EC 5.1.1.7). Genes: dapF (SAMN05216298_4060, A0A1G9KI49)
  (2S,6S)-2,6-diaminopimelate = meso-2,6-diaminopimelate [RHEA:15393]

Sub-pathway: L-lysine from DL-2,6-diaminopimelate
Step 1 of 1: diaminopimelate decarboxylase (EC 4.1.1.20). Genes: lysA (SAMN05216298_4124, A0A1G9KLJ5)
  meso-2,6-diaminopimelate + H(+) = L-lysine + CO2 [RHEA:15101]

Pathway: L-lysine biosynthesis via DAP pathway (amino-acid biosynthesis) in Glycomyces sambucus.
